Urea cycle in Neisseria cinerea ATCC 14685
Subsystem of AGORA2 Neisseria cinerea ATCC 14685, a genome-scale metabolic model of Neisseria cinerea ATCC 14685, version 2.01. It holds 3 reactions and 2 genes.
Reactions are grouped by the subsystem they have in other AGORA2 strains.

1. L-Glutamate 5-Semialdehyde Dehydratase (Spontaneous)
   L-Glutamate 5-semialdehyde => 1-Pyrroline-5-carboxylate + H2O + H+  (cytoplasm)

2. ornithine carbamoyltransferase, EC 2.1.3.3
   Carbamoyl phosphate + Ornithine <=> L-citrulline + H+ + phosphate  (cytoplasm)
   Genes: 546262.4.229_21.peg

3. Ornithine Decarboxylase, EC 4.1.1.17
   H+ + Ornithine => CO2 + Putrescine  (cytoplasm)
   Genes: g.2181.peg.136